Elizabethkingia anophelis FMS-007

Carbohydrate-active enzymes of this genome, by CAZy family (locus or protein name [GenBank protein]).
Taxonomy ID: 1352940
Lineage: cellular organisms; Bacteria; Pseudomonadati; FCB group; Bacteroidota/Chlorobiota group; Bacteroidota; Flavobacteriia; Flavobacteriales; Weeksellaceae; Elizabethkingia; Elizabethkingia anophelis
Glycoside Hydrolases (GH) in 63 proteins; GlycosylTransferases (GT) in 45 proteins; Polysaccharide Lyases (PL) in 3 proteins; Carbohydrate Esterases (CE) in 3 proteins; Carbohydrate-Binding Modules (CBM) in 11 proteins

GH1 (1): M876_10770 [AKH95047.1]
GH2 (4): M876_04410 [AKH93809.1]; M876_10145 [AKH94924.1]; M876_15445 [AKH95950.1]; M876_14785 [AKH95828.1]
GH3 (5): M876_03895 [AKH93707.1]; M876_14580 [AKH95787.1]; M876_13165 [AKH95518.1]; M876_10905 [AKH95074.1]; M876_13910 [AKH95661.1]
GH5+CBM6 (1): M876_09195 [AKH94743.1]
GH13 (2): M876_04530 [AKH93832.1]; M876_14835 [AKH95838.1]
GH16 (1): M876_05735 [AKH94063.1]
GH18 (4): M876_05270 [AKH93976.1]; M876_02280 (fragment) [AKH93391.1]; M876_02275 [AKH93390.1]; M876_12870 [AKH95459.1]
GH18+CE4+GT2 (1): M876_08980 [AKH94700.1]
GH19 (1): M876_02105 [AKH93356.1]
GH20 (3): M876_04365 [AKH93800.1]; M876_06150 [AKH94145.1]; M876_00225 [AKH92996.1]
GH20+CBM32 (1): M876_09360 [AKH94770.1]
GH23 (1): M876_05610 [AKH94038.1]
GH25 (1): M876_01755 [AKH93291.1]
GH27 (1): M876_05325 [AKH93987.1]
GH29 (6): M876_10140 [AKH94923.1]; M876_17255 [AKH96301.1]; M876_07850 [AKH94477.1]; [N-glycan] core α-1,3-L-fucosidase I (cFase I; M876_10910) [AKH95075.1]; M876_14100 [AKH95699.1]; M876_04420 [AKH93811.1]
GH29+CBM32 (1): M876_11025 [AKH95098.1]
GH31+CBM32 (1): M876_07100 [AKH94330.1]
GH35 (1): M876_15270 [AKH95915.1]
GH36 (1): M876_05355 [AKH93993.1]
GH37 (1): M876_09715 [AKH94839.1]
GH43+CBM32 (1): M876_07375 [AKH94384.1]
GH63 (1): M876_06960 [AKH94304.1]
GH65 (1): M876_09770 [AKH94850.1]
GH73 (1): M876_10095 [AKH94914.1]
GH73+CBM50+CBM50 (1): M876_02010 [AKH93341.1]
GH88 (1): M876_05375 [AKH93997.1]
GH89 (1): M876_14515 [AKH95775.1]
GH92 (3): M876_06785 [AKH94270.1]; M876_00990 [AKH93141.1]; M876_14530 (fragment) [AKH95778.1]
GH95 (2): M876_02430 [AKH93421.1]; M876_14750 [AKH95821.1]
GH97 (2): M876_06965 [AKH94305.1]; M876_15815 [AKH96022.1]
GH109 (1): M876_09950 [AKH94886.1]
GH123 (1): M876_04350 [AKH93797.1]
GH125 (1): M876_06830 [AKH94279.1]
GH130 (2): M876_08155 [AKH94537.1]; M876_08560 [AKH94617.1]
GH144 (1): M876_13915 [AKH95662.1]
GH154 (1): M876_04635 [AKH93853.1]
GH171 (1): M876_03485 [AKH93632.1]
GHnc (1): M876_15110 [AKH95883.1]
GT1 (1): M876_00670 (fragment) [AKH93083.1]
GT2 (14): M876_10640 [AKH95021.1]; M876_13675 [AKH95617.1]; M876_13820 [AKH95645.1]; M876_13780 [AKH95637.1]; M876_18165 [AKH96481.1]; M876_05350 [AKH93992.1]; M876_00275 [AKH93006.1]; M876_07585 [AKH94425.1]; M876_00245 [AKH93000.1]; M876_10185 [AKH94932.1]; M876_06890 [AKH94291.1]; M876_11925 [AKH95276.1]; M876_11700 [AKH95231.1]; M876_13665 [AKH95615.1]
GT4 (11): M876_13755 [AKH95632.1]; M876_10025 [AKH94900.1]; M876_13770 [AKH95635.1]; M876_13660 [AKH95614.1]; M876_14585 [AKH95788.1]; M876_00250 [AKH93001.1]; M876_00255 [AKH93002.1]; M876_13765 [AKH95634.1]; M876_07595 [AKH94427.1]; M876_13805 [AKH95642.1]; M876_00260 [AKH93003.1]
GT5 (2): M876_06845 [AKH94282.1]; M876_13495 (fragment) [AKH95581.1]
GT8 (1): M876_13800 [AKH95641.1]
GT14 (2): M876_13790 [AKH95639.1]; M876_13785 [AKH95638.1]
GT19 (1): M876_00540 [AKH93058.1]
GT28 (1): M876_17655 [AKH96381.1]
GT30 (1): M876_00380 [AKH93027.1]
GT32 (1): M876_12135 [AKH95315.1]
GT35 (1): M876_04215 [AKH93770.1]
GT51 (2): M876_10435 [AKH94982.1]; M876_16595 [AKH96174.1]
GT101 (1): M876_13810 [AKH95643.1]
GT119 (2): M876_16945 [AKH96240.1]; M876_17650 [AKH96380.1]
GT129 (1): M876_13775 (fragment) [AKH95636.1]
GT131 (1): M876_13670 [AKH95616.1]
GTnc (1): M876_13130 [AKH95511.1]
PL8 (2): M876_12970 [AKH95479.1]; M876_12965 [AKH95478.1]
PL35 (1): M876_12940 [AKH95473.1]
CE11 (1): M876_11235 [AKH95140.1]
CE14 (1): M876_00435 [AKH93038.1]
CBM13 (1): M876_06475 [AKH94209.1]
CBM20+CBM20+GH77 (1): M876_00660 [AKH93081.1]
CBM32 (1): M876_06060 [AKH94127.1]
CBM48+GH13 (1): M876_06840 [AKH94281.1]
CBM50+CBM50+CBM50+CBM50 (1): M876_15710 [AKH96001.1]